Organism: Manihot esculenta
Source: MapMan bin assignment (MapMan store resource 540)

Genes assigned to this bin (2):
- LOC110627355 (caltractin)
- LOC110628996 (caltractin)

MapMan bin: DNA damage response > nucleotide excision repair (NER) > global genome nucleotide excision repair (GG-NER) > multifunctional centrin (CEN1/2)
Identifier: 14.6.1.1
Parent bin: DNA damage response > nucleotide excision repair (NER) > global genome nucleotide excision repair (GG-NER)
